L-tryptophan biosynthesis in Apiotrichum porosum

Class: Amino-acid biosynthesis. Proteins placed by automatic annotation (unreviewed entries).

Sub-pathway: L-tryptophan from chorismate
Step 4 of 5: indole-3-glycerol-phosphate synthase (EC 4.1.1.48); phosphoribosylanthranilate isomerase (EC 5.3.1.24); anthranilate synthase (EC 4.1.3.27). Genes: TRP1 (EHS24_008158, A0A427XSY8)
  1-(2-carboxyphenylamino)-1-deoxy-D-ribulose 5-phosphate + H(+) = (1S,2R)-1-C-(indol-3-yl)glycerol 3-phosphate + CO2 + H2O [RHEA:23476]
  N-(5-phospho-beta-D-ribosyl)anthranilate = 1-(2-carboxyphenylamino)-1-deoxy-D-ribulose 5-phosphate [RHEA:21540]
  chorismate + L-glutamine = anthranilate + pyruvate + L-glutamate + H(+) [RHEA:21732]
Step 5 of 5: tryptophan synthase (EC 4.2.1.20). Genes: TRPB2 (EHS24_001365, A0A427XKN2), TRP5 (EHS24_000124, A0A427Y917)
  (1S,2R)-1-C-(indol-3-yl)glycerol 3-phosphate + L-serine = D-glyceraldehyde 3-phosphate + L-tryptophan + H2O [RHEA:10532]

Not placed at a step:
Other members. Genes: EHS24_001813 (A0A427XJ44)
